beta-Lactam resistance - Thermaerobacter sp. FW80
KEGG pathway thef01501
Organism: Thermaerobacter sp. FW80 (Prokaryotes > Bacteria > Clostridia > Thermaerobacter)
Projected from a reference pathway through KEGG orthologs, so not all of it need apply to this organism.
Class: Human Diseases > Drug resistance: antimicrobial

[Interactions and regulation (reference wiring, genes placed by orthology)]
- beta-Lactam antibiotics inhibits E1B22_07850 [mrcA], mrdA and E1B22_10205 [acrB].
- beta-Lactam antibiotics indirectly activates E1B22_05035 [oppA] group (E1B22_05035 [oppA], E1B22_12035 [oppA], E1B22_05040 [oppB], E1B22_12030 [oppB], E1B22_05045 [oppC], E1B22_05050 [oppD], E1B22_12020 [oppF], E1B22_05055 [oppF]).
- E1B22_05035 [oppA] group indirectly activates E1B22_06565 [nagZ].

[Genes]
- E1B22_06565: glycoside hydrolase family 3 protein [K01207; EC 3.2.1.52]
- E1B22_05035: peptide ABC transporter substrate-binding protein [K15580]
- E1B22_12035: peptide ABC transporter substrate-binding protein [K15580]
- E1B22_05040: ABC transporter permease [K15581]
- E1B22_12030: ABC transporter permease [K15581]
- E1B22_05045: ABC transporter permease [K15582]
- E1B22_05050: ABC transporter ATP-binding protein [K15583]
- E1B22_12020: ABC transporter ATP-binding protein [K10823, K15583]
- E1B22_05055: ABC transporter ATP-binding protein [K10823]
- E1B22_10205: efflux RND transporter permease subunit [K18138]
- E1B22_07850: PBP1A family penicillin-binding protein [K05366; EC 2.4.99.28, 3.4.16.4]
- mrdA (E1B22_02770): penicillin-binding protein 2 [K05515; EC 3.4.16.4]
